Organism: Arthrobacter crusticola. Proteins placed by automatic annotation (unreviewed entries).

Sub-pathway: D-alanine from L-alanine
Step 1 of 1: alanine racemase (EC 5.1.1.1). Genes: alr (E2F48_10890, A0A4R5TX36)
  L-alanine = D-alanine [RHEA:20249]

Pathway: D-alanine biosynthesis (amino-acid biosynthesis) in Arthrobacter crusticola.
